Organism: Glycine max
Source: MapMan bin assignment (MapMan store resource 533)

Genes assigned to this bin (4):
- LOC100499753 (uncharacterized LOC100499753)
- LOC100527313 (uncharacterized LOC100527313)
- LOC100775949 (mitochondrial import receptor subunit TOM20)
- LOC100819858 (mitochondrial import receptor subunit TOM20-like)

MapMan bin: Protein translocation > mitochondrion > outer mitochondrion membrane TOM translocation system > receptor component Tom20
Identifier: 23.2.1.3
Parent bin: Protein translocation > mitochondrion > outer mitochondrion membrane TOM translocation system
